# Cell cycle organisation > organellar DNA replication > DNA primase and helicase (TWINKLE)

Organism: Actinidia chinensis
Source: MapMan bin assignment (PLAZA 5.0)

Genes assigned to this bin (1):
- Actinidia33712

Identifier: 13.5.2
Parent bin: Cell cycle organisation > organellar DNA replication
